Organism: Helianthus annuus
Source: MapMan bin assignment (PLAZA 5.0)

Genes assigned to this bin (1):
- HanXRQChr05g0160521

MapMan bin: Protein biosynthesis > ribosome biogenesis > small ribosomal subunit (SSU) > SSU processome > pre-40S ribosomal subunit nuclear assembly > assembly factor (SWA3/RH36)
Identifier: 17.1.3.2.1.14
Parent bin: Protein biosynthesis > ribosome biogenesis > small ribosomal subunit (SSU) > SSU processome > pre-40S ribosomal subunit nuclear assembly
